L-lysine biosynthesis via AAA pathway in Haloferax denitrificans ATCC 35960

Class: Amino-acid biosynthesis. Proteins placed by automatic annotation (unreviewed entries).

Sub-pathway: L-lysine from L-alpha-aminoadipate (Thermus route)
Step 2 of 5: [amino-group carrier protein]-L-2-aminoadipate 6-kinase (EC 2.7.2.17); [amino-group carrier protein]-L-glutamate 6-kinase (EC 2.7.2.19). Genes: lysZ (C438_07952, M0JCJ5)
  [amino-group carrier protein]-C-terminal-N-(1,4-dicarboxybutan-1-yl)-L-glutamine + ATP = [amino-group carrier protein]-C-terminal-N-(1-carboxy-5-phosphooxy-5-oxopentan-1-yl)-L-glutamine + ADP [RHEA:41944]
  [amino-group carrier protein]-C-terminal-gamma-(L-glutamyl)-L-glutamate + ATP = [amino-group carrier protein]-C-terminal-gamma-(5-phospho-L-glutamyl)-L-glutamate + ADP [RHEA:52632]
Step 3 of 5: [amino-group carrier protein]-6-phospho-L-2-aminoadipate reductase (EC 1.2.1.103); [amino-group carrier protein]-5-phospho-L-glutamate reductase (EC 1.2.1.106). Genes: argC (C438_07957, M0JDH5)
  [amino-group carrier protein]-C-terminal-N-(1-carboxy-5-oxopentan-1-yl)-L-glutamine + phosphate + NADP(+) = [amino-group carrier protein]-C-terminal-N-(1-carboxy-5-phosphooxy-5-oxopentan-1-yl)-L-glutamine + NADPH + H(+) [RHEA:41948]
  [amino-group carrier protein]-C-terminal-gamma-(L-glutamyl-5-semialdehyde)-L-glutamate + phosphate + NADP(+) = [amino-group carrier protein]-C-terminal-gamma-(5-phospho-L-glutamyl)-L-glutamate + NADPH + H(+) [RHEA:52668]
Step 4 of 5: [amino group carrier protein]-gamma-(L-lysyl)-L-glutamate aminotransferase (EC 2.6.1.118); [amino-group carrier protein]-gamma-(L-ornithyl)-L-glutamate aminotransferase (EC 2.6.1.124). Genes: lysJ (C438_07947, M0JBK0)
  [amino-group carrier protein]-C-terminal-gamma-(L-lysyl)-L-glutamate + 2-oxoglutarate = [amino-group carrier protein]-C-terminal-N-(1-carboxy-5-oxopentan-1-yl)-L-glutamine + L-glutamate [RHEA:41952]
  [amino-group carrier protein]-C-terminal-gamma-(L-ornithyl)-L-glutamate + 2-oxoglutarate = [amino-group carrier protein]-C-terminal-gamma-(L-glutamyl-5-semialdehyde)-L-glutamate + L-glutamate [RHEA:52672]
Step 5 of 5: [amino group carrier protein]-lysine hydrolase (EC 3.5.1.130); [amino group carrier protein]-ornithine hydrolase (EC 3.5.1.132). Genes: lysK (C438_07942, M0J9E5)
  [amino-group carrier protein]-C-terminal-gamma-(L-lysyl)-L-glutamate + H2O = [amino-group carrier protein]-C-terminal-L-glutamate + L-lysine [RHEA:48684]
  [amino-group carrier protein]-C-terminal-gamma-(L-ornithyl)-L-glutamate + H2O = [amino-group carrier protein]-C-terminal-L-glutamate + L-ornithine [RHEA:52676]
